L-homocysteine biosynthesis in Actinomadura darangshiensis

Class: Amino-acid biosynthesis. Proteins placed by automatic annotation (unreviewed entries).

Sub-pathway: L-homocysteine from S-adenosyl-L-homocysteine
Step 1 of 1: adenosylhomocysteinase (EC 3.13.2.1). Genes: ahcY (E1293_28105, A0A4R5AUH4), ahcY (E1293_28100, A0A4R5AUW9)
  S-adenosyl-L-homocysteine + H2O = L-homocysteine + adenosine [RHEA:21708]
